Organism: Actinomadura madurae. Proteins placed by automatic annotation (unreviewed entries).

Sub-pathway: (S)-malate from isocitrate
Step 2 of 2: malate synthase (EC 2.3.3.9). Genes: SAMN04489713_101362 (A0A1I4WJ67)
  glyoxylate + acetyl-CoA + H2O = (S)-malate + CoA + H(+) [RHEA:18181]

Pathway: glyoxylate cycle (carbohydrate metabolism) in Actinomadura madurae.
